EMBL GEMs Reinekea blandensis MED297: Reactions with no subsystem
Organism: Reinekea blandensis MED297
19 reactions and 11 genes.

1. 4 carboxymuconolactone decarboxylase (CMLDC), EC 4.1.1.44
   4-Carboxymuconolactone -> CO2 + H+ + 5-Oxo-4,5-dihydrofuran-2-acetate  (cytosol)
   Genes: WP_008047171.1

2. CYSS2, EC 2.5.1.47
   O-Acetyl-L-serine + Thiosulfate -> Acetate + S-Sulfo-L-cysteine  (cytosol)
   Genes: WP_008046527.1

3. SCYSSL (SCYSSL_1)
   2 Reduced glutathione + S-Sulfo-L-cysteine <-> L-Cysteine + Oxidized glutathione + H+ + Sulfite  (cytosol)

4. Biomass reaction (Growth)
   0.000215957 10-Formyltetrahydrofolate + 0.497466 L-Alanine + 0.000215957 S-Adenosyl-L-methionine + 0.286451 L-Arginine + 0.233442 L-Asparagine + 0.233442 L-Aspartate + 52.4155 ATP + 0.00504062 Calcium + 0.00504062 Chloride + 0.000557809 Coenzyme A + 9.68419e-05 Co2+ + 0.129292 CTP + 0.000686609 Cu2+ + 0.0886878 L-Cysteine + 0.0253397 DATP + 0.0261638 DCTP + 0.0261638 DGTP + 0.0253397 DTTP + 0.000215957 Flavin adenine dinucleotide oxidized + 0.00650293 Fe2+ + 0.00756142 Fe3+ + 0.254849 L-Glutamine + 0.254849 L-Glutamate + 0.59329 Glycine + 0.208303 GTP + 47.0666 H2O + 0.0917461 L-Histidine + 0.281354 L-Isoleucine + 0.189029 Potassium + 0.436303 L-Leucine + 0.332324 L-Lysine + 0.148832 L-Methionine + 0.00840103 Magnesium + 0.000215957 5,10-Methylenetetrahydrofolate + 0.000669178 Mn2+ + 9.68419e-05 Menaquinol 8 + 0.00177318 Nicotinamide adenine dinucleotide + 0.000432883 Nicotinamide adenine dinucleotide phosphate + 0.179414 L-Phenylalanine + 0.214074 L-Proline + 0.000215957 Pyridoxal 5'-phosphate + 0.000215957 Riboflavin + 0.208977 L-Serine + 0.004201 Sulfate + 0.000215957 5,6,7,8-Tetrahydrofolate + 0.000215957 Thiamine diphosphate + 0.245675 L-Threonine + 0.0550478 L-Tryptophan + 0.133541 L-Tyrosine + 0.0968419 Undecaprenyl-diphospho-N-acetylmuramoyl-(N-acetylglucosamine)-L-ala-D-glu-meso-2,6-diaminopimeloyl-D-ala-D-ala + 0.139553 UTP + 0.409798 L-Valine + 0.000330231 Zinc -> 52.2462 ADP + 52.2462 H+ + 52.242 Phosphate + 0.749462 Diphosphate  (cytosol)

5. 3 hydroxyacyl CoA dehydratase  3 hydroxydodecanoyl CoA (ECOAH5_2)
   (S)-3-Hydroxydodecanoyl-CoA <-> H2O + Trans Dodec 2 enoyl CoA  (cytosol)
   Genes: WP_008046988.1

6. Glutaredoxin reductase (GRXR), EC 1.8.4.2
   Glutaredoxin (oxidized) + 2 Reduced glutathione -> Glutaredoxin (reduced) + Oxidized glutathione  (cytosol)
   Genes: WP_008042283.1 or WP_008042761.1

7. 3 hydroxyacyl CoA dehydrogenase  acetoacetyl CoA (HACD1_2)
   Acetoacetyl-CoA + H+ + Nicotinamide adenine dinucleotide - reduced <-> Nicotinamide adenine dinucleotide + S 3 Hydroxybutyryl CoA  (cytosol)
   Genes: WP_008045460.1

8. 3 hydroxyacyl CoA dehydratase  3 hydroxybutanoyl CoA (ECOAH1_2)
   S 3 Hydroxybutyryl CoA <-> Crotonoyl-CoA + H2O  (cytosol)
   Genes: WP_008046988.1

9. HOPNTAL3, EC 4.1.3.39
   4-Hydroxy-2-oxopentanoate -> Acetaldehyde + Pyruvate  (cytosol)

10. Acetohydroxy acid isomeroreductase (KARA1i), EC 1.1.1.86
   (S)-2-Acetolactate + H+ + Nicotinamide adenine dinucleotide phosphate - reduced -> (R)-2,3-Dihydroxy-3-methylbutanoate + Nicotinamide adenine dinucleotide phosphate  (cytosol)
   Genes: WP_008044098.1

11. 3-ketoacyl-CoA thiolase (KAT2), EC 2.3.1.9
   3-Oxohexanoyl-CoA + Coenzyme A -> Acetyl-CoA + Butanoyl-CoA  (cytosol)
   Genes: WP_008046463.1 or WP_040556804.1

12. Hydroxymethylglutaryl CoA synthase (ir) (HMGCOASi), EC 2.3.3.10
   Acetoacetyl-CoA + Acetyl-CoA + H2O -> Coenzyme A + H+ + Hydroxymethylglutaryl CoA  (cytosol)

13. 3-ketoacyl-CoA thiolase (KAT3), EC 2.3.1.9
   3-Oxooctanoyl-CoA + Coenzyme A -> Acetyl-CoA + Hexanoyl-CoA (n-C6:0CoA)  (cytosol)
   Genes: WP_008046463.1

14. 3-ketoacyl-CoA thiolase (KAT4), EC 2.3.1.9
   3-Oxodecanoyl-CoA + Coenzyme A -> Acetyl-CoA + Octanoyl-CoA (n-C8:0CoA)  (cytosol)
   Genes: WP_008046463.1

15. 3-ketoacyl-CoA thiolase (KAT5), EC 2.3.1.9
   3-Oxododecanoyl-CoA + Coenzyme A -> Acetyl-CoA + Decanoyl-CoA (n-C10:0CoA)  (cytosol)
   Genes: WP_008046463.1

16. 3-ketoacyl-CoA thiolase (KAT6), EC 2.3.1.9
   3-Oxotetradecanoyl-CoA + Coenzyme A -> Acetyl-CoA + Dodecanoyl-CoA (n-C12:0CoA)  (cytosol)
   Genes: WP_008046463.1

17. 3-ketoacyl-CoA thiolase (KAT7), EC 2.3.1.9
   3-Oxohexadecanoyl-CoA + Coenzyme A -> Acetyl-CoA + Tetradecanoyl-CoA (n-C14:0CoA)  (cytosol)
   Genes: WP_008046463.1

18. Phosphoglycerate mutase (PGM_1), EC 5.4.2.12
   3-Phospho-D-glycerate <-> D-Glycerate 2-phosphate  (cytosol)
   Genes: WP_008048381.1

19. Xylose isomerase (XYLI2i), EC 5.3.1.5
   D-Fructose -> D-Glucose  (cytosol)
   Genes: WP_008042520.1